Coenzyme F0 biosynthesis in Microcella frigidaquae

Class: Cofactor biosynthesis. Proteins placed by automatic annotation (unreviewed entries).

Member: 5-amino-6-(D-ribitylamino)uracil--L-tyrosine 4-hydroxyphenyl transferase (EC 2.5.1.147); 7,8-didemethyl-8-hydroxy-5-deazariboflavin synthase (EC 4.3.1.32). Genes: BJ959_002200 (A0A840XC34)
  5-amino-6-(D-ribitylamino)uracil + L-tyrosine + S-adenosyl-L-methionine = 5-amino-5-(4-hydroxybenzyl)-6-(D-ribitylimino)-5,6-dihydrouracil + 2-iminoacetate + 5'-deoxyadenosine + L-methionine + H(+) [RHEA:55200]
  5-amino-5-(4-hydroxybenzyl)-6-(D-ribitylimino)-5,6-dihydrouracil + S-adenosyl-L-methionine = 7,8-didemethyl-8-hydroxy-5-deazariboflavin + 5'-deoxyadenosine + L-methionine + NH4(+) + H(+) [RHEA:55204]
